Adenosylcobalamin biosynthesis in Mesobacillus selenatarsenatis SF-1

Class: Cofactor biosynthesis. Proteins placed by automatic annotation (unreviewed entries).

Sub-pathway: adenosylcobalamin from cob(II)yrinate a,c-diamide
Step 2 of 7: corrinoid adenosyltransferase (EC 2.5.1.17). Genes: SAMD00020551_0338 (A0A0A8WZL5)
  2 cob(II)yrinate a,c diamide + reduced [electron-transfer flavoprotein] + 2 ATP = 2 adenosylcob(III)yrinate a,c-diamide + 2 triphosphate + oxidized [electron-transfer flavoprotein] + 3 H(+) [RHEA:11528]
  2 cob(II)alamin + reduced [electron-transfer flavoprotein] + 2 ATP = 2 adenosylcob(III)alamin + 2 triphosphate + oxidized [electron-transfer flavoprotein] + 3 H(+) [RHEA:28671]
Step 2 of 7: corrinoid adenosyltransferase (EC 2.5.1.17). Genes: SAMD00020551_4165 (A0A0A8X9R4)
  2 cob(II)alamin + reduced [electron-transfer flavoprotein] + 2 ATP = 2 adenosylcob(III)alamin + 2 triphosphate + oxidized [electron-transfer flavoprotein] + 3 H(+) [RHEA:28671]
  2 cob(II)yrinate a,c diamide + reduced [electron-transfer flavoprotein] + 2 ATP = 2 adenosylcob(III)yrinate a,c-diamide + 2 triphosphate + oxidized [electron-transfer flavoprotein] + 3 H(+) [RHEA:11528]
Step 5 of 7: adenosylcobinamide-phosphate guanylyltransferase (EC 2.7.7.62); adenosylcobinamide kinase (EC 2.7.1.156). Genes: SAMD00020551_0333 (A0A0A8WZL0)
  adenosylcob(III)inamide phosphate + GTP + H(+) = adenosylcob(III)inamide-GDP + diphosphate [RHEA:22712]
  adenosylcob(III)inamide + ATP = adenosylcob(III)inamide phosphate + ADP + H(+) [RHEA:15769]
  adenosylcob(III)inamide + GTP = adenosylcob(III)inamide phosphate + GDP + H(+) [RHEA:15765]
Step 7 of 7: adenosylcobinamide-GDP ribazoletransferase (EC 2.7.8.26). Genes: cobS (SAMD00020551_0335, A0A0A8WYY0)
  alpha-ribazole 5'-phosphate + adenosylcob(III)inamide-GDP = adenosylcob(III)alamin 5'-phosphate + GMP + H(+) [RHEA:23560]
  alpha-ribazole + adenosylcob(III)inamide-GDP = adenosylcob(III)alamin + GMP + H(+) [RHEA:16049]

Not placed at a step:
Member: threonine-phosphate decarboxylase (EC 4.1.1.81). Genes: SAMD00020551_0332 (A0A0A8X238)
  O-phospho-L-threonine + H(+) = (R)-1-aminopropan-2-yl phosphate + CO2 [RHEA:11492]
Other members. Genes: cobD (SAMD00020551_0331, A0A0A8WX13), cobQ (SAMD00020551_0334, A0A0A8WX53), SAMD00020551_0337 (A0A0A8X244)
